Histidine metabolism - Lichenicola cladoniae
KEGG pathway lck00340
Organism: Lichenicola cladoniae (Prokaryotes > Bacteria > Alphaproteobacteria > Lichenicola)
Derived from the reference map by orthology, which does not show that the pathway is active here.
Class: Metabolism > Amino acid metabolism

[Histidine biosynthesis, PRPP => histidine (module M00026, complete in this genome)]
1) 5-Phospho-alpha-D-ribose 1-diphosphate <=> 1-(5-Phospho-D-ribosyl)-ATP. 1-(5-Phospho-D-ribosyl)-ATP + Diphosphate <=> ATP + 5-Phospho-alpha-D-ribose 1-diphosphate (R01071, EC 2.4.2.17). Catalysed by ATP phosphoribosyltransferase: HN018_10355; ATP phosphoribosyltransferase regulatory subunit: HN018_12785.
2) 1-(5-Phospho-D-ribosyl)-ATP => Phosphoribosyl-AMP. 1-(5-Phospho-D-ribosyl)-ATP + H2O <=> Phosphoribosyl-AMP + Diphosphate (R04035, EC 3.6.1.31). Catalysed by phosphoribosyl-ATP pyrophosphohydrolase: HN018_16130, HN018_17075.
3) Phosphoribosyl-AMP => 5-(5-Phospho-D-ribosylaminoformimino)-1-(5-phosphoribosyl)-imidazole-4-carboxamide. Phosphoribosyl-AMP + H2O <=> 5-(5-Phospho-D-ribosylaminoformimino)-1-(5-phosphoribosyl)-imidazole-4-carboxamide (R04037, EC 3.5.4.19). Catalysed by phosphoribosyl-AMP cyclohydrolase: hisI (HN018_11640).
4) 5-(5-Phospho-D-ribosylaminoformimino)-1-(5-phosphoribosyl)-imidazole-4-carboxamide <=> N-(5'-Phospho-D-1'-ribulosylformimino)-5-amino-1-(5''-phospho-D-ribosyl)-4-imidazolecarboxamide (R04640, EC 5.3.1.16). Catalysed by phosphoribosylformimino-5-aminoimidazole carboxamide ribotide isomerase: hisA (HN018_17065).
5) N-(5'-Phospho-D-1'-ribulosylformimino)-5-amino-1-(5''-phospho-D-ribosyl)-4-imidazolecarboxamide => D-erythro-1-(Imidazol-4-yl)glycerol 3-phosphate. N-(5'-Phospho-D-1'-ribulosylformimino)-5-amino-1-(5''-phospho-D-ribosyl)-4-imidazolecarboxamide + L-Glutamine <=> D-erythro-1-(Imidazol-4-yl)glycerol 3-phosphate + 1-(5'-Phosphoribosyl)-5-amino-4-imidazolecarboxamide + L-Glutamate (R04558, EC 4.3.2.10). Catalysed by imidazole glycerol-phosphate synthase subunit HisF: hisF (HN018_17070); imidazole glycerol-phosphate synthase subunit HisH: hisH (HN018_17060).
6) D-erythro-1-(Imidazol-4-yl)glycerol 3-phosphate => 3-(Imidazol-4-yl)-2-oxopropyl phosphate. D-erythro-1-(Imidazol-4-yl)glycerol 3-phosphate <=> 3-(Imidazol-4-yl)-2-oxopropyl phosphate + H2O (R03457, EC 4.2.1.19). Catalysed by imidazoleglycerol-phosphate dehydratase: hisB (HN018_17055).
7) 3-(Imidazol-4-yl)-2-oxopropyl phosphate <=> L-Histidinol phosphate. L-Histidinol phosphate + 2-Oxoglutarate <=> 3-(Imidazol-4-yl)-2-oxopropyl phosphate + L-Glutamate (R03243, EC 2.6.1.9). Catalysed by histidinol-phosphate aminotransferase: HN018_15795, HN018_19080.
8) L-Histidinol phosphate => L-Histidinol. L-Histidinol phosphate + H2O <=> L-Histidinol + Orthophosphate (R03013, EC 3.1.3.15). Catalysed by histidinol-phosphatase: HN018_04795.
9) L-Histidinol => L-Histidinal. L-Histidinol + NAD+ <=> L-Histidinal + NADH + H+ (R03012, EC 1.1.1.23). Catalysed by histidinol dehydrogenase: hisD (HN018_10350).
10) L-Histidinal => L-Histidine. L-Histidinal + H2O + NAD+ <=> L-Histidine + NADH + H+ (R01163, EC 1.1.1.23). Catalysed by histidinol dehydrogenase: hisD.

[Further reactions]
  L-Histidine => Urocanate. L-Histidine <=> Urocanate + Ammonia (R01168, EC 4.3.1.3). Catalysed by histidine ammonia-lyase: HN018_19875.
  L-Glutamate + L-Cysteine => gamma-L-Glutamyl-L-cysteine. ATP + L-Glutamate + L-Cysteine <=> ADP + Orthophosphate + gamma-L-Glutamyl-L-cysteine (R00894, EC 6.3.2.2). Catalysed by glutamate---cysteine ligase: HN018_01435.
  L-Histidine => Hercynine. L-Histidine + 3 S-Adenosyl-L-methionine + H+ <=> Hercynine + 3 S-Adenosyl-L-homocysteine (R01169, EC 2.1.1.44). Catalysed by L-histidine Nalpha-methyltransferase: egtD (HN018_15230).
  N-Methylhistamine => Methylimidazole acetaldehyde. N-Methylhistamine + H2O + Oxygen <=> Methylimidazole acetaldehyde + Ammonia + Hydrogen peroxide (R04674, EC 1.4.3.4). Catalysed by monoamine oxidase: HN018_01170, HN018_08895, HN018_09710.

[Modules complete in this genome]
  Histidine biosynthesis, PRPP => histidine (M00026)
